Haecon_GEMv03_fromWorm (haecon-GEM): Fatty acid metabolism
Organism: Haemonchus contortus
35 reactions and 5 genes.

- mead acid + O2 + FMNH2 -> H+ + H2O + 19-hydroxy-(5Z,8Z,11Z)-eicosatrienoate + FMN in the endoplasmic reticulum. MAR20021, encoded by V3C99_015041 or V3C99_015153.
- O2 + FMNH2 + mead acid -> H+ + 19-hydroxy-(5Z,8Z,11Z)-eicosatrienoate + H2O + FMN in the inner mitochondria. MAR20022, encoded by V3C99_015041 or V3C99_015153.
- EPA + O2 + FMNH2 -> H+ + H2O + FMN + 19-hydroxy-(5Z,8Z,11Z,14Z,17Z)-eicosapentaenoate in the endoplasmic reticulum. MAR20023, encoded by V3C99_015041 or V3C99_015153.
- O2 + FMNH2 + EPA -> H+ + H2O + FMN + 19-hydroxy-(5Z,8Z,11Z,14Z,17Z)-eicosapentaenoate in the inner mitochondria. MAR20024, encoded by V3C99_015041 or V3C99_015153.
- DHA + O2 + FMNH2 -> H+ + H2O + FMN + 21-hydroxy-(4Z,7Z,10Z,13Z,16Z,19Z)-docosahexaenoate in the endoplasmic reticulum. MAR20025, encoded by V3C99_015041 or V3C99_015153.
- O2 + FMNH2 + DHA -> H+ + H2O + FMN + 21-hydroxy-(4Z,7Z,10Z,13Z,16Z,19Z)-docosahexaenoate in the inner mitochondria. MAR20026, encoded by V3C99_015041 or V3C99_015153.
- lauric acid + O2 + FMNH2 -> H+ + H2O + FMN + 11-hydroxydodecanoate in the endoplasmic reticulum. MAR20027, encoded by V3C99_015041 or V3C99_015153.
- O2 + FMNH2 + lauric acid -> H+ + H2O + FMN + 11-hydroxydodecanoate in the inner mitochondria. MAR20028, encoded by V3C99_015041 or V3C99_015153.
- O2 + FMNH2 + myristic acid -> H+ + H2O + FMN + 13-hydroxytetradecanoate in the inner mitochondria. MAR20030, encoded by V3C99_015041 or V3C99_015153.
- H+ + NADPH + O2 + PNP -> H2O + NADP+ + 4-nitrocatechol in the endoplasmic reticulum. MAR20031 (EC 1.14.13.n7), encoded by V3C99_015041 or V3C99_015153.
- H+ + O2 + NADPH + PNP -> H2O + 4-nitrocatechol + NADP+ in the inner mitochondria. MAR20032 (EC 1.14.13.n7), encoded by V3C99_015041 or V3C99_015153.
- H2O + NAD+ + hexadecenal -> 2 H+ + NADH + (E)-hexadec-2-enoate in the endoplasmic reticulum. MAR20046 (EC 1.2.1.3), encoded by V3C99_016653.
- H2O + hexadecenal + NAD+ -> 2 H+ + NADH + (E)-hexadec-2-enoate in the cytosol. MAR20047 (EC 1.2.1.3), encoded by V3C99_016653.
- 2 H+ + NADH + palmitate -> H2O + hexadecanal + NAD+ in the endoplasmic reticulum. MAR20048 (EC 1.2.1.48), encoded by V3C99_016653.
- H2O + NAD+ + 22-oxodocosanoate -> 2 H+ + NADH + Docosanedioicacid in the endoplasmic reticulum. MAR20049, encoded by V3C99_016653.
- H2O + NAD+ + 22-oxodocosanoate -> 2 H+ + NADH + Docosanedioicacid in the cytosol. MAR20050, encoded by V3C99_016653.
- H2O + NAD+ + 2(S)-pristanal -> 2 H+ + NADH + pristanic acid in the endoplasmic reticulum. MAR20051, encoded by V3C99_016653.
- H2O + NAD+ + octadecanal -> 2 H+ + NADH + stearate in the endoplasmic reticulum. MAR20053 (EC 1.2.1.48), encoded by V3C99_016653.
- H2O + NAD+ + octadecanal -> 2 H+ + NADH + stearate in the cytosol. MAR20054 (EC 1.2.1.48), encoded by V3C99_016653.
- 2 H+ + lauric acid + NADH -> H2O + NAD+ + dodecanal in the endoplasmic reticulum. MAR20055 (EC 1.2.1.3, 1.2.1.48, 1.2.1.5), encoded by V3C99_016653.
- H2O + NAD+ + decanal -> 2 H+ + NADH + decanoic acid in the endoplasmic reticulum. MAR20057 (EC 1.2.1.3, 1.2.1.48, 1.2.1.5), encoded by V3C99_016653.
- H2O + NAD+ + decanal -> decanoic acid + 2 H+ + NADH in the cytosol. MAR20058 (EC 1.2.1.3, 1.2.1.48, 1.2.1.5), encoded by V3C99_016653.
- H2O + NAD+ + tetradecanal -> 2 H+ + myristic acid + NADH in the endoplasmic reticulum. MAR20059 (EC 1.2.1.48, 1.2.1.5), encoded by V3C99_016653.
- myristic acid + O2 + FMNH2 -> H+ + H2O + FMN + 13-hydroxytetradecanoate in the endoplasmic reticulum. MAR20029, encoded by V3C99_015041 or V3C99_015153.
- H2O + NAD+ + tetradecanal -> 2 H+ + myristic acid + NADH in the cytosol. MAR20060 (EC 1.2.1.48, 1.2.1.5), encoded by V3C99_016653.
- H2O + NAD+ + heptanal -> 2 H+ + NADH + heptylic acid in the endoplasmic reticulum. MAR20062 (EC 1.2.1.3, 1.2.1.5), encoded by V3C99_016653.
- H2O + NAD+ + heptanal -> 2 H+ + heptylic acid + NADH in the cytosol. MAR20063 (EC 1.2.1.3, 1.2.1.5), encoded by V3C99_016653.
- NAD+ + all-trans-4-hydroxyretinol -> H+ + NADH + all-trans-4-hydroxyretinal in the cytosol. MAR20067 (EC 1.1.1.1), encoded by V3C99_015227.
- H2O + Hexadecenoyl Ethanolamide, C16:1-Ethanolamide (Delta 9) -> ethanolamine + palmitate in the cytosol. MAR20093 (EC 3.5.1.60, 3.5.1.99), encoded by V3C99_001937.
- 2 H+ + NADH + palmitate -> H2O + hexadecanal + NAD+ in the cytosol. MAR20016 (EC 1.2.1.48), encoded by V3C99_016653.
- H2O + C12:0-Ethanolamide, Didecanoyl Ethanolamide -> ethanolamine + lauric acid in the cytosol. MAR20094 (EC 3.5.1.99), encoded by V3C99_001937.
- 2 H+ + lauric acid + NADH -> H2O + NAD+ + dodecanal in the cytosol. MAR20056 (EC 1.2.1.3, 1.2.1.48, 1.2.1.5), encoded by V3C99_016653.
- H2O + C14:0-Ethanolamide, Tetradecanoyl Ethanolamide -> ethanolamine + myristic acid in the cytosol. MAR20095 (EC 3.5.1.99), encoded by V3C99_001937.
- H2O + N-hexadecanoylsphing-4-enine -> palmitate + sphingosine in the cytosol. MAR20096 (EC 3.5.1.23), encoded by V3C99_001937.
- H2O + N-dodecanoylsphing-4-enine -> lauric acid + sphingosine in the cytosol. MAR20097 (EC 3.5.1.23), encoded by V3C99_001937.